Organism: Brachypodium distachyon
Source: BrachypodiumCyc table of 20230103 (computationally predicted pathway/genome database)

Reaction steps:
1. protoheme + (2E,6E)-farnesyl diphosphate + H2O => ferroheme o + diphosphate (EC 2.5.1.141)
   enzyme: heme o biosynthesis, encoded by Bradi2g40170
2. ferroheme o + H2O + an oxidized electron carrier => ferroheme i + a reduced two electron carrier
   enzyme: enzyme, encoded by Bradi3g39240
3. ferroheme i + H2O + an oxidized electron carrier => hydroxyferroheme i + a reduced two electron carrier
   enzyme: enzyme, encoded by Bradi3g39240
4. hydroxyferroheme i => ferroheme a + H2O (spontaneous)

Genes (2): Bradi2g40170, Bradi3g39240

The pathway described above is: heme a biosynthesis

Identifier: PWY-7856
Pathway class: Heme Biosynthesis
Linked pathways: protoheme -> heme b biosynthesis II (oxygen-independent) -> heme b biosynthesis I (aerobic)
Evidence in the reference record: experimental
